L-arginine degradation via ADI pathway in Kytococcus schroeteri

Class: Amino-acid degradation. Proteins placed by automatic annotation (unreviewed entries).

Sub-pathway: carbamoyl phosphate from L-arginine
Step 1 of 2: arginine deiminase (EC 3.5.3.6). Genes: arcA (CYJ76_10335, A0A2I1P8G6)
  L-arginine + H2O = L-citrulline + NH4(+) [RHEA:19597]
